Vitamin B12 metabolism in Bacteroides ovatus ERR2230063
Subsystem of AGORA2 Bacteroides ovatus ERR2230063, a genome-scale metabolic model of Bacteroides ovatus ERR2230063, version 2.01. It holds 10 reactions and 3 genes.

1. Cobinamide adenyltransferase, EC 2.5.1.17
   ATP + Cobinamide + H+ <=> Adenosyl cobinamide + triphosphate(5-)  (cytosol)
   MetaNetX MNXR81868

2. Adenosyl cobinamide kinase, EC 2.7.1.156
   Adenosyl cobinamide + ATP => Adenosyl cobinamide phosphate + ADP + H+  (cytosol)
   Genes: ERR2230063.contigs.RAST.CDS.3480
   MetaNetX MNXR81559

3. Adenosyl cobinamide phosphate guanyltransferase, EC 2.7.1.156
   Adenosyl cobinamide phosphate + GTP + H+ => Adenosine-GDP-cobinamide + Diphosphate  (cytosol)
   Genes: ERR2230063.contigs.RAST.CDS.3480
   MetaNetX MNXR356

4. Adenosylcobalamin 5-phosphate synthase, EC 3.1.3.73
   Adenosine-GDP-cobinamide + N1-(alpha-D-ribosyl)-5,6-dimethylbenzimidazole => Adenosylcobalamin + GMP + H+  (cytosol)
   Genes: ERR2230063.contigs.RAST.CDS.3478
   MetaNetX MNXR81563

5. Adenosyl cobinamide kinase (GTP), EC 2.7.1.156
   Adenosyl cobinamide + GTP => Adenosyl cobinamide phosphate + GDP + H+  (cytosol)
   Genes: ERR2230063.contigs.RAST.CDS.3480
   MetaNetX MNXR85460

6. Oxygen Independent coproporphyrinogen-III oxidase, EC 1.3.99.22
   2 S-Adenosyl-L-methionine + Coproporphyrinogen III => 2 CO2 + 2 5-Deoxyadenosine + 2 L-methionine + Protoporphyrinogen IX  (cytosol)
   MetaNetX MNXR1273

7. alpha-ribazole 5-phosphate phosphatase, EC 3.1.3.-
   N1-(5-Phospho-alpha-D-ribosyl)-5,6-dimethylbenzimidazole + H2O => phosphate + N1-(alpha-D-ribosyl)-5,6-dimethylbenzimidazole  (cytosol)
   Genes: ERR2230063.contigs.RAST.CDS.3477
   MetaNetX MNXR4671

8. uroporphyrinogen methyltransferase, EC 2.1.1.107
   2 S-Adenosyl-L-methionine + Uroporphyrinogen III => 2 S-Adenosyl-L-homocysteine + dihydrosirohydrochlorin + H+  (cytosol)
   MetaNetX MNXR5286

9. sirohydrochlorin dehydrogenase (NAD), EC 1.3.1.76, 2.1.1.107
   dihydrosirohydrochlorin + NAD+ => H+ + NADH + sirohydrochlorin  (cytosol)
   MetaNetX MNXR69898

10. sirohydrochlorin ferrochelatase, EC 2.1.1.107, 1.3.1.76, 4.99.1.4
   Fe2+ + sirohydrochlorin => 3 H+ + Siroheme  (cytosol)
   MetaNetX MNXR69900